Porphyrin metabolism - Oncorhynchus kisutch (coho salmon)
KEGG pathway oki00860
Organism: Oncorhynchus kisutch (coho salmon) (Eukaryotes > Animals > Fishes > other Teleostei)
Derived from the reference map by orthology, which does not show that the pathway is active here.
Class: Metabolism > Metabolism of cofactors and vitamins

Reactions:
* Protoporphyrin => Heme. Protoporphyrin + Fe2+ <=> Heme + 2 H+ (R00310, EC 4.98.1.1). Catalysed by protoporphyrin/coproporphyrin ferrochelatase: fech (109881522).
* Cob(II)yrinate a,c diamide => Adenosyl cobyrinate a,c diamide. 2 ATP + 2 Cob(II)yrinate a,c diamide + [Reduced NADPH---hemoprotein reductase] <=> 2 Triphosphate + 2 Adenosyl cobyrinate a,c diamide + [Oxidized NADPH---hemoprotein reductase] (R12184, EC 2.5.1.17). Catalysed by cob(I)alamin adenosyltransferase: mmab (109895061).
* Coproporphyrin III => Fe-coproporphyrin III. Fe-coproporphyrin III + 2 H+ <=> Coproporphyrin III + Fe2+ (R11329, EC 4.99.1.9). Catalysed by protoporphyrin/coproporphyrin ferrochelatase: fech.
* Glycine => 5-Aminolevulinate. Succinyl-CoA + Glycine <=> 5-Aminolevulinate + CoA + CO2 (R00830, EC 2.3.1.37). Catalysed by 5-aminolevulinate synthase: 109869358, 109880439, 109884843, alas2 (109907945).
* Cob(I)yrinate a,c diamide => Adenosyl cobyrinate a,c diamide. Cob(I)yrinate a,c diamide + ATP <=> Adenosyl cobyrinate a,c diamide + Triphosphate (R05220, EC 2.5.1.17). Catalysed by cob(I)alamin adenosyltransferase: mmab.
* Heme <=> Biliverdin + Fe2+. Heme + 3 [Reduced NADPH---hemoprotein reductase] + 3 Oxygen <=> Biliverdin + CO + Fe2+ + 3 [Oxidized NADPH---hemoprotein reductase] + 3 H2O (R00311, EC 1.14.14.18). Catalysed by heme oxygenase 1: 109876403, 109893520, hmox1a (109898653), 116355451, 116355452; heme oxygenase 2: hmox2b (109877356).
* Fe2+ => Fe3+. Oxygen + 4 Fe2+ + 4 H+ <=> 4 Fe3+ + 2 H2O (R00078, EC 1.16.3.1). Catalysed by ferritin heavy chain: zgc:56095 (109865509), 109881448, 109882076, 109884794, 109884795, 109884796, 109884797, 109884798, 109884799, 109888176, 109888425, 109893145, 109893146, 109893147, 116352967, 116352982, 116362524, 116362525, 116362526, 116362527, 116362529, 116362530, 116362532, 116362533, 116362535, 116365437, 116365438, 116365439, 116365440, 116368516, 116368517, 116369019, 116373380, 116373381, 116373382, 116373384, 116373385, 116373386, 116373387, 116373388, 116373389, 116373390, 116374428, 116374429, 116374432, 116374433, 116374434, 116374435, 116374436, 116374438, 116374439, 116374440; ceruloplasmin: cp (109882668); hephaestin: 109885602; frataxin: fxn (109896206).
* Biliverdin => Bilirubin. Bilirubin + NAD+ <=> Biliverdin + NADH + H+ (R02391, EC 1.3.1.24). Catalysed by biliverdin reductase: 109872337, blvra (109874927).
* Bilirubin => Bilirubin beta-diglucuronide. 2 UDP-glucuronate + Bilirubin <=> 2 UDP + Bilirubin beta-diglucuronide (R02389, EC 2.4.1.17). Catalysed by glucuronosyltransferase: 109870853, 109871863, 109875977, 109877153, 109878359, 109880398, 109881055, 109881058, 109886171, 109887049, 109892642, 109895081, 109897092, 109899503, 116356321.
* Bilirubin beta-diglucuronide => D-Urobilinogen. Bilirubin beta-diglucuronide + 2 H2O + 3 Reduced acceptor <=> D-Urobilinogen + 2 D-Glucuronate + 3 Acceptor (R04979, EC 3.2.1.31). Catalysed by beta-glucuronidase: 109873317, 109893036.
* Biliverdin => Bilirubin. Bilirubin + NADP+ <=> Biliverdin + NADPH + H+ (R02393, EC 1.3.1.24). Catalysed by biliverdin reductase: 109872337, blvra.
* Heme => Cytochrome c. Cytochrome c <=> Apocytochrome c + Heme (R02480, EC 4.4.1.17). Catalysed by cytochrome c heme-lyase: 109872048.
* Heme => Heme O. Heme + H2O + trans,trans-Farnesyl diphosphate <=> Heme O + Diphosphate (R07411, EC 2.5.1.141). Catalysed by heme o synthase: cox10 (109870236).
* Heme O => Heme A. Heme O + H2O + 2 Acceptor <=> Heme A + 2 Reduced acceptor (R07412, EC 1.17.99.9). Catalysed by heme a synthase: cox15 (109899574).
* Cob(I)alamin => Cobamide coenzyme. ATP + Cob(I)alamin <=> Triphosphate + Cobamide coenzyme (R01492, EC 2.5.1.17). Catalysed by cob(I)alamin adenosyltransferase: mmab.
* Cobinamide => Adenosyl cobinamide. ATP + Cobinamide <=> Triphosphate + Adenosyl cobinamide (R07268, EC 2.5.1.17). Catalysed by cob(I)alamin adenosyltransferase: mmab.

Modules complete in this genome:
* Heme biosynthesis, animals and fungi, glycine => heme (M00868)
